Organism: Triticum urartu
Source: WheataCyc enzyme list, placed on PMN pathways by enzyme name (computationally predicted pathway/genome database)

Reaction steps:
1. ATP + L-methionine + H2O => S-adenosyl-L-methionine + phosphate + diphosphate (EC 2.5.1.6)
   enzyme: methionine adenosyltransferase, encoded by TuG1812G0600001747.01, TuG1812G0600002783.01, TuG1812G0600002784.01, TuG1812G0300002441.01, TuG1812G0100001646.01
2. S-adenosyl-L-methionine => 3 H+ + L-nicotianamine + 3 S-methyl-5'-thioadenosine (EC 2.5.1.43)
   enzyme: nicotianamine synthase, encoded by TuG1812G0300000590.01, TuG1812G0600001708.01, TuG1812G0200000391.01, TuG1812G0200000489.01, TuG1812G0200000551.01, TuG1812G0300005004.01, TuG1812G0600004260.01, TuG1812G0500005622.01, TuG1812G0500005624.01
3. L-nicotianamine + 2-oxoglutarate <=> L-glutamate + 3''-deamino-3''-oxonicotianamine (EC 2.6.1.80)
   enzyme: nicotianamine transferase, encoded by TuG1812G0400001803.01, TuG1812G0400001804.01, TuG1812G0700003592.01, TuG1812G0600001790.01, TuG1812G0600003620.01, TuG1812G0100000880.01, TuG1812G0300003775.01, TuG1812G0100003313.01, TuG1812G0100003314.01
4. 3''-deamino-3''-oxonicotianamine + NAD(P)H + H+ => 2'-deoxymugineate + NAD(P)+ (EC 1.1.1.285)
   no enzyme is linked to this step in the database

Genes (23): TuG1812G0600001747.01, TuG1812G0600002783.01, TuG1812G0600002784.01, TuG1812G0300002441.01, TuG1812G0100001646.01, TuG1812G0300000590.01, TuG1812G0600001708.01, TuG1812G0200000391.01, TuG1812G0200000489.01, TuG1812G0200000551.01, TuG1812G0300005004.01, TuG1812G0600004260.01, TuG1812G0500005622.01, TuG1812G0500005624.01, TuG1812G0400001803.01, TuG1812G0400001804.01, TuG1812G0700003592.01, TuG1812G0600001790.01, TuG1812G0600003620.01, TuG1812G0100000880.01, TuG1812G0300003775.01, TuG1812G0100003313.01, TuG1812G0100003314.01

The pathway described above is: 2'-deoxymugineic acid phytosiderophore biosynthesis

Identifier: PWY-5912
Synonyms: DMA biosynthesis; Fe acquisition; iron acquisition; strategy II Fe-acquisition
Pathway class: Siderophore and Metallophore Biosynthesis
Linked pathways: 2'-deoxymugineate -> iron reduction and absorption -> Fe(III)-phytosiderophore transport -> hydroxylated mugineic acid phytosiderophore biosynthesis
Expected taxonomic range: Poaceae
Expected taxonomic range: Poaceae
References: PMID 16926158, 18034312, 15781441, 17951455, 11346963

Summary (from the reference record of this pathway):
Higher plants display different mechanisms of iron absorption the dicots and non-grass monocots extrude both protons and reducing substances from the roots and increase ferric reductases activity in the root plasma membrane in response to Fe deficiency referred to as Strategy I or iron reduction and absorption. The graminaceous monocots or Strategy II plants solubilize Fe by secreting phytosiderophores or mugineate's as seen in Fe(III)-phytosiderophore transport. The uptake is said to be facilitated by a putative transporter for the phytosiderophore-ferric Fe(III)-PS complex without a reduction process. The secreted mugineate's solubilize Fe3+ in the rhizosphere and is reabsorbed as Fe(III)-MA complex into the root plasma membrane [PMID 15781441]. Among the grasses rice is the least efficient in Fe uptake and is prone to Fe deficiency. A mutant isolated with a defective nicotianamine transferase 1 NAAT enzyme exhibited higher Fe accumulation, it is shown that the interruption of MA biosynthesis increases the plant's potential to trigger latent Fe-accumulation systems in rice [PMID 17951455]. NAS and NAATactivities have to increase for a corresponding increase in the secretion of MA's in Fe-deficient plants. Metabolic engineering of these enzymes in Fe-deficient crops is a desired goal in agricultural biotechnology. Hordeum vulgare is resistant to Fe deficiency and most of the genes and corresponding enzymes of mugineate biosynthetic pathway have been isolated and characterized [PMID 11346963]. All these enzymes are expressed in roots of Fe-deficient plants.
